Organism: Lolium perenne
Source: MapMan bin assignment (PLAZA 5.0)

Transsulfuration pathway (3):
V3.Lp_chr2_0G19156, V3.Lp_chr4_0G18852, V3.Lp_chr7_0.1G1414

L-homocysteine S-methyltransferase activities (2):
V3.Lp_chr4_0G8628 V3.Lp_chr5_0G2846

S-methylmethionine cycle (6):
V3.Lp_chr3_0G19650, V3.Lp_chr5_0G1814, V3.Lp_chr1_0G124, V3.Lp_chr4_0G29620, V3.Lp_chr2_0G11982, V3.Lp_chr5_0G8126

Salvage pathway (9):
V3.Lp_chr2_0G23984, V3.Lp_chr3_0G18008, V3.Lp_chr3_0G18014, V3.Lp_chr4_0G10434, V3.Lp_chr4_0G10982, V3.Lp_chr4_0G25050, V3.Lp_chr4_0G25836, V3.Lp_chr6_0G9044, V3.Lp_chr7_0.1G216

MapMan bin: Amino acid metabolism > biosynthesis > aspartate family > aspartate-derived amino acids > methionine
Identifier: 4.1.2.2.6
Parent bin: Amino acid metabolism > biosynthesis > aspartate family > aspartate-derived amino acids
Child terms with annotated genes: Amino acid metabolism > biosynthesis > aspartate family > aspartate-derived amino acids > methionine > transsulfuration pathway (3); Amino acid metabolism > biosynthesis > aspartate family > aspartate-derived amino acids > methionine > L-homocysteine S-methyltransferase activities (2); Amino acid metabolism > biosynthesis > aspartate family > aspartate-derived amino acids > methionine > S-methylmethionine cycle (6); Amino acid metabolism > biosynthesis > aspartate family > aspartate-derived amino acids > methionine > salvage pathway (9)
